Malonyl-CoA biosynthesis in Pelobacter propionicus DSM 2379

Class: Lipid metabolism. Proteins placed by automatic annotation (unreviewed entries).

Sub-pathway: malonyl-CoA from acetyl-CoA
Step 1 of 1: biotin carboxylase (EC 6.3.4.14). Genes: Ppro_2022 (A1AQL0)
  N(6)-biotinyl-L-lysyl-[protein] + hydrogencarbonate + ATP = N(6)-carboxybiotinyl-L-lysyl-[protein] + ADP + phosphate + H(+) [RHEA:13501]
Step 1 of 1: acetyl-CoA carboxytransferase (EC 2.1.3.15). Genes: accA (Ppro_2069, A1AQQ7)
  N(6)-carboxybiotinyl-L-lysyl-[protein] + acetyl-CoA = N(6)-biotinyl-L-lysyl-[protein] + malonyl-CoA [RHEA:54728]
